Pathway: Lipoic acid metabolism - Vagococcus carniphilus
KEGG pathway vcp00785
Organism: Vagococcus carniphilus (Prokaryotes > Bacteria > Bacilli > Vagococcus)
Derived from the reference map by orthology, which does not show that the pathway is active here.
Class: Metabolism > Metabolism of cofactors and vitamins

Pyruvate oxidation, pyruvate => acetyl-CoA (module M00307, complete in this genome)
1) Pyruvate + Thiamin diphosphate => 2-(alpha-Hydroxyethyl)thiamine diphosphate. Pyruvate + Thiamin diphosphate <=> 2-(alpha-Hydroxyethyl)thiamine diphosphate + CO2 (R00014, EC 1.2.4.1). Catalysed by pyruvate dehydrogenase E1 component subunit alpha: pdhA (H9L18_10290); pyruvate dehydrogenase E1 component subunit beta: H9L18_10285.
2) 2-(alpha-Hydroxyethyl)thiamine diphosphate + Enzyme N6-(lipoyl)lysine <=> [Dihydrolipoyllysine-residue acetyltransferase] S-acetyldihydrolipoyllysine + Thiamin diphosphate (R03270, EC 1.2.4.1). Catalysed by pyruvate dehydrogenase E1 component subunit alpha: pdhA; pyruvate dehydrogenase E1 component subunit beta: H9L18_10285.
3) [Dihydrolipoyllysine-residue acetyltransferase] S-acetyldihydrolipoyllysine => Acetyl-CoA + Enzyme N6-(dihydrolipoyl)lysine. Acetyl-CoA + Enzyme N6-(dihydrolipoyl)lysine <=> CoA + [Dihydrolipoyllysine-residue acetyltransferase] S-acetyldihydrolipoyllysine (R02569, EC 2.3.1.12). Catalysed by pyruvate dehydrogenase E2 component (dihydrolipoyllysine-residue acetyltransferase): H9L18_04720, H9L18_10280.
* Alternative to steps 1-3: Pyruvate => Acetyl-CoA. Pyruvate + CoA + NAD+ <=> Acetyl-CoA + CO2 + NADH + H+ (R00209, EC 1.2.1.104). Catalysed by pyruvate dehydrogenase E1 component subunit alpha: pdhA; pyruvate dehydrogenase E1 component subunit beta: H9L18_10285; dihydrolipoyl dehydrogenase: lpdA (H9L18_04705), lpdA (H9L18_06100), lpdA (H9L18_10275); pyruvate dehydrogenase E2 component (dihydrolipoyllysine-residue acetyltransferase): H9L18_04720, H9L18_10280. Alternatively: 2 Reduced ferredoxin + Acetyl-CoA + CO2 + 2 H+ <=> 2 Oxidized ferredoxin + Pyruvate + CoA (R01196, EC 1.2.7.1). Catalysed by pyruvate-ferredoxin/flavodoxin oxidoreductase: nifJ (H9L18_04940), nifJ (H9L18_10395). Alternatively: Pyruvate + CoA + Oxidized flavodoxin <=> Acetyl-CoA + CO2 + Reduced flavodoxin (R10866, EC 1.2.8.1). Catalysed by pyruvate-ferredoxin/flavodoxin oxidoreductase: nifJ.
4) Enzyme N6-(dihydrolipoyl)lysine <=> Enzyme N6-(lipoyl)lysine. Enzyme N6-(dihydrolipoyl)lysine + NAD+ <=> Enzyme N6-(lipoyl)lysine + NADH + H+ (R07618, EC 1.8.1.4). Catalysed by dihydrolipoyl dehydrogenase: lpdA.

Glycine cleavage system (module M00621, complete in this genome)
1) Glycine + Lipoylprotein <=> [Protein]-S8-aminomethyldihydrolipoyllysine + CO2 (R03425, EC 1.4.4.2). Catalysed by glycine cleavage system P protein (glycine dehydrogenase) subunit 1: gcvPA (H9L18_07280); glycine cleavage system P protein (glycine dehydrogenase) subunit 2: gcvPB (H9L18_07285).
2) [Protein]-S8-aminomethyldihydrolipoyllysine + Tetrahydrofolate <=> Dihydrolipoylprotein + 5,10-Methylenetetrahydrofolate + Ammonia (R04125, EC 2.1.2.10). Catalysed by glycine cleavage system T protein (aminomethyltransferase): gcvT (H9L18_07270).
3) Dihydrolipoylprotein <=> Lipoylprotein. Dihydrolipoylprotein + NAD+ <=> Lipoylprotein + NADH + H+ (R03815, EC 1.8.1.4). Catalysed by dihydrolipoyl dehydrogenase: lpdA.
4) From the substrate of step 2: Glycine + Tetrahydrofolate => Ammonia + 5,10-Methylenetetrahydrofolate. Glycine + Tetrahydrofolate + NAD+ <=> 5,10-Methylenetetrahydrofolate + Ammonia + CO2 + NADH + H+ (R01221, EC 1.4.1.27). Catalysed by glycine cleavage system P protein (glycine dehydrogenase) subunit 1: gcvPA; glycine cleavage system P protein (glycine dehydrogenase) subunit 2: gcvPB; dihydrolipoyl dehydrogenase: lpdA; glycine cleavage system T protein (aminomethyltransferase): gcvT; glycine cleavage system H protein: gcvH (H9L18_07275), H9L18_10405.

Further reactions
* Dihydrolipoylprotein => Enzyme N6-(dihydrolipoyl)lysine. Dihydrolipoylprotein + Lipoyl-carrier protein E2 <=> Glycine cleavage system H + Enzyme N6-(dihydrolipoyl)lysine (R12432, EC 2.3.1.204). Catalysed by lipoyl-[GcvH]:protein N-lipoyltransferase: H9L18_05655.
* Links Enzyme N6-(dihydrolipoyl)lysine + 2-Methylpropanoyl-CoA and [Dihydrolipoyllysine-residue (2-methylpropanoyl)transferase] S-(2-methylpropanoyl)dihydrolipoyllysine. 2-Methylpropanoyl-CoA + Enzyme N6-(dihydrolipoyl)lysine <=> CoA + [Dihydrolipoyllysine-residue (2-methylpropanoyl)transferase] S-(2-methylpropanoyl)dihydrolipoyllysine (R02662, EC 2.3.1.168). Catalysed by 2-oxoisovalerate dehydrogenase E2 component (dihydrolipoyl transacylase): H9L18_06115.
* Links Enzyme N6-(dihydrolipoyl)lysine + (S)-2-Methylbutanoyl-CoA and [Dihydrolipoyllysine-residue (2-methylpropanoyl)transferase] S-(2-methylbutanoyl)dihydrolipoyllysine. (S)-2-Methylbutanoyl-CoA + Enzyme N6-(dihydrolipoyl)lysine <=> CoA + [Dihydrolipoyllysine-residue (2-methylpropanoyl)transferase] S-(2-methylbutanoyl)dihydrolipoyllysine (R03174, EC 2.3.1.168). Catalysed by 2-oxoisovalerate dehydrogenase E2 component (dihydrolipoyl transacylase): H9L18_06115.
* Links Enzyme N6-(dihydrolipoyl)lysine + 3-Methylbutanoyl-CoA and [Dihydrolipoyllysine-residue (2-methylpropanoyl)transferase] S-(3-methylbutanoyl)dihydrolipoyllysine. 3-Methylbutanoyl-CoA + Enzyme N6-(dihydrolipoyl)lysine <=> CoA + [Dihydrolipoyllysine-residue (2-methylpropanoyl)transferase] S-(3-methylbutanoyl)dihydrolipoyllysine (R04097, EC 2.3.1.168). Catalysed by 2-oxoisovalerate dehydrogenase E2 component (dihydrolipoyl transacylase): H9L18_06115.
* Links Thiamin diphosphate + 3-Methyl-2-oxobutanoic acid and 2-Methyl-1-hydroxypropyl-ThPP. 3-Methyl-2-oxobutanoic acid + Thiamin diphosphate <=> 2-Methyl-1-hydroxypropyl-ThPP + CO2 (R07599, EC 1.2.4.4). Catalysed by 2-oxoisovalerate dehydrogenase E1 component subunit alpha: H9L18_06105; 2-oxoisovalerate dehydrogenase E1 component subunit beta: H9L18_06110.
* Links 2-Methyl-1-hydroxypropyl-ThPP + Enzyme N6-(lipoyl)lysine and Thiamin diphosphate + [Dihydrolipoyllysine-residue (2-methylpropanoyl)transferase] S-(2-methylpropanoyl)dihydrolipoyllysine. 2-Methyl-1-hydroxypropyl-ThPP + Enzyme N6-(lipoyl)lysine <=> [Dihydrolipoyllysine-residue (2-methylpropanoyl)transferase] S-(2-methylpropanoyl)dihydrolipoyllysine + Thiamin diphosphate (R07600, EC 1.2.4.4). Catalysed by 2-oxoisovalerate dehydrogenase E1 component subunit alpha: H9L18_06105; 2-oxoisovalerate dehydrogenase E1 component subunit beta: H9L18_06110.
* Links Thiamin diphosphate + 4-Methyl-2-oxopentanoate and 3-Methyl-1-hydroxybutyl-ThPP. 4-Methyl-2-oxopentanoate + Thiamin diphosphate <=> 3-Methyl-1-hydroxybutyl-ThPP + CO2 (R07601, EC 1.2.4.4). Catalysed by 2-oxoisovalerate dehydrogenase E1 component subunit alpha: H9L18_06105; 2-oxoisovalerate dehydrogenase E1 component subunit beta: H9L18_06110.
* Links 3-Methyl-1-hydroxybutyl-ThPP + Enzyme N6-(lipoyl)lysine and Thiamin diphosphate + [Dihydrolipoyllysine-residue (2-methylpropanoyl)transferase] S-(3-methylbutanoyl)dihydrolipoyllysine. 3-Methyl-1-hydroxybutyl-ThPP + Enzyme N6-(lipoyl)lysine <=> [Dihydrolipoyllysine-residue (2-methylpropanoyl)transferase] S-(3-methylbutanoyl)dihydrolipoyllysine + Thiamin diphosphate (R07602, EC 1.2.4.4). Catalysed by 2-oxoisovalerate dehydrogenase E1 component subunit alpha: H9L18_06105; 2-oxoisovalerate dehydrogenase E1 component subunit beta: H9L18_06110.
* Links Thiamin diphosphate + (S)-3-Methyl-2-oxopentanoic acid and 2-Methyl-1-hydroxybutyl-ThPP. (S)-3-Methyl-2-oxopentanoic acid + Thiamin diphosphate <=> 2-Methyl-1-hydroxybutyl-ThPP + CO2 (R07603, EC 1.2.4.4). Catalysed by 2-oxoisovalerate dehydrogenase E1 component subunit alpha: H9L18_06105; 2-oxoisovalerate dehydrogenase E1 component subunit beta: H9L18_06110.
* Links 2-Methyl-1-hydroxybutyl-ThPP + Enzyme N6-(lipoyl)lysine and Thiamin diphosphate + [Dihydrolipoyllysine-residue (2-methylpropanoyl)transferase] S-(2-methylbutanoyl)dihydrolipoyllysine. 2-Methyl-1-hydroxybutyl-ThPP + Enzyme N6-(lipoyl)lysine <=> [Dihydrolipoyllysine-residue (2-methylpropanoyl)transferase] S-(2-methylbutanoyl)dihydrolipoyllysine + Thiamin diphosphate (R07604, EC 1.2.4.4). Catalysed by 2-oxoisovalerate dehydrogenase E1 component subunit alpha: H9L18_06105; 2-oxoisovalerate dehydrogenase E1 component subunit beta: H9L18_06110.
* (R)-Lipoate => Lipoyl-AMP. ATP + (R)-Lipoate <=> Diphosphate + Lipoyl-AMP (R07770, EC 6.3.1.20). Catalysed by lipoate---protein ligase: H9L18_12860, H9L18_12975.
* Octanoic acid => [Lipoyl-carrier protein E2]-N6-octanoyl-L-lysine. ATP + Octanoic acid + Lipoyl-carrier protein E2 <=> [Lipoyl-carrier protein E2]-N6-octanoyl-L-lysine + AMP + Diphosphate (R12429, EC 6.3.1.20). Catalysed by lipoate---protein ligase: H9L18_12860, H9L18_12975.
* (R)-Lipoate => Lipoylprotein. ATP + (R)-Lipoate + Glycine cleavage system H <=> Lipoylprotein + AMP + Diphosphate (R12433, EC 6.3.1.20). Catalysed by lipoate---protein ligase: H9L18_12860, H9L18_12975.
* Dihydrolipoate => Dihydrolipoyl-AMP. ATP + Dihydrolipoate <=> Dihydrolipoyl-AMP + Diphosphate (R12434). Catalysed by lipoate---protein ligase: H9L18_12860, H9L18_12975.
* (R)-Lipoate => Enzyme N6-(lipoyl)lysine. ATP + (R)-Lipoate + Lipoyl-carrier protein E2 <=> Enzyme N6-(lipoyl)lysine + AMP + Diphosphate (R12449, EC 6.3.1.20). Catalysed by lipoate---protein ligase: H9L18_12860, H9L18_12975.

Compounds on the reference map, across all species
CO2; Ammonia; Pyruvate; Acetyl-CoA; 2-Oxoglutarate; Glycine; Thiamin diphosphate; Succinyl-CoA; Tetrahydrofolate; 3-Methyl-2-oxobutanoic acid; 5,10-Methylenetetrahydrofolate; 4-Methyl-2-oxopentanoate; 2-Oxoadipate; Glutaryl-CoA; 2-Methylpropanoyl-CoA; (S)-3-Methyl-2-oxopentanoic acid; [Protein]-S8-aminomethyldihydrolipoyllysine; Octanoyl-CoA; Lipoylprotein; Dihydrolipoate; 3-Methylbutanoyl-CoA; Dihydrolipoylprotein; 2-(alpha-Hydroxyethyl)thiamine diphosphate; 3-Carboxy-1-hydroxypropyl-ThPP; Octanoyl-[acp]; [Dihydrolipoyllysine-residue succinyltransferase] S-glutaryldihydrolipoyllysine; Octanoic acid; Enzyme N6-(lipoyl)lysine; Enzyme N6-(dihydrolipoyl)lysine; 3-Methyl-1-hydroxybutyl-ThPP; [Dihydrolipoyllysine-residue (2-methylpropanoyl)transferase] S-(3-methylbutanoyl)dihydrolipoyllysine; 2-Methyl-1-hydroxypropyl-ThPP; [Dihydrolipoyllysine-residue (2-methylpropanoyl)transferase] S-(2-methylpropanoyl)dihydrolipoyllysine; 2-Methyl-1-hydroxybutyl-ThPP; [Dihydrolipoyllysine-residue (2-methylpropanoyl)transferase] S-(2-methylbutanoyl)dihydrolipoyllysine; (S)-2-Methylbutanoyl-CoA; Lipoyl-AMP; (R)-Lipoate; [Dihydrolipoyllysine-residue succinyltransferase] S-succinyldihydrolipoyllysine; [Dihydrolipoyllysine-residue acetyltransferase] S-acetyldihydrolipoyllysine; [Glycine cleavage system H]-N6-octanoyl-L-lysine; [Lipoyl-carrier protein E2]-N6-octanoyl-L-lysine; Dihydrolipoyl-AMP; 4-Carboxy-1-hydroxybutyryl-ThPP

Modules complete in this genome
* Glycine cleavage system (M00621)
* Pyruvate oxidation, pyruvate => acetyl-CoA (M00307)

Related pathways
* Citrate cycle (TCA cycle); Fatty acid biosynthesis; Glycine, serine and threonine metabolism; Valine, leucine and isoleucine degradation; Lysine degradation; Pyruvate metabolism
